Organism: Saccharum spontaneum
Source: MapMan bin assignment (PLAZA 5.0)

Factor (2):
Sspon.01G0002080-2C, Sspon.01G0002080-1A

MapMan bin: Cellular respiration > oxidative phosphorylation > NADH dehydrogenase complex > assembly
Identifier: 2.4.1.5
Parent bin: Cellular respiration > oxidative phosphorylation > NADH dehydrogenase complex
Child terms with annotated genes: Cellular respiration > oxidative phosphorylation > NADH dehydrogenase complex > assembly > assembly factor (CIAF1) (2)
